Organism: Triplophysa tibetana. Proteins placed by automatic annotation (unreviewed entries).

Sub-pathway: glutaryl-CoA from L-lysine
Step 1 of 6: saccharopine dehydrogenase (NADP(+), L-lysine-forming) (EC 1.5.1.8); saccharopine dehydrogenase (NAD(+), L-glutamate-forming) (EC 1.5.1.9). Genes: E1301_Tti003596 (A0A5A9PR72)
  L-saccharopine + NADP(+) + H2O = L-lysine + 2-oxoglutarate + NADPH + H(+) [RHEA:19373]
  L-saccharopine + NAD(+) + H2O = (S)-2-amino-6-oxohexanoate + L-glutamate + NADH + H(+) [RHEA:24520]

Pathway: L-lysine degradation via saccharopine pathway (amino-acid degradation) in Triplophysa tibetana.
